Gut microbiome atlas model msp_0640: Glycolysis / Gluconeogenesis
Organism: unclassified Oscillibacter (metagenomic species pangenome msp_0640)
17 reactions.
The model file names no subsystems; reactions are grouped by the subsystem or pathway that their identifiers have in BiGG, VMH, KEGG or MetaCyc, so a group may be only a fragment of its pathway.

1. ATP:oxaloacetate carboxy-lyase (transphosphorylating), EC 4.1.1.49
   ATP + Oxaloacetate + H+ -> ADP + CO2 + Phosphoenolpyruvate  (cytosol)

2. ATP:pyruvate O2-phosphotransferase, EC 2.7.1.40
   ADP + Phosphoenolpyruvate -> ATP + Pyruvate  (cytosol)

3. pyruvate:thiamin diphosphate acetaldehydetransferase, EC 1.2.4.1, 2.2.1.6, 4.1.1.1
   Pyruvate + TPP + H+ -> CO2 + 2-Hydroxyethyl-ThPP  (cytosol)

4. 2-(alpha-Hydroxyethyl)thiamine diphosphate:lipoamide, EC 1.2.4.1
   Lipoamide + 2-Hydroxyethyl-ThPP -> TPP + S-Acetyldihydrolipoamide  (cytosol)

5. acetyl-CoA:enzyme N6-(dihydrolipoyl)lysine S-acetyltransferase, EC 2.3.1.12
   Acetyl-CoA + Dihydrolipoamide <-> CoA + S-Acetyldihydrolipoamide  (cytosol)

6. pyruvate:ferredoxin 2-oxidoreductase (CoA-acetylating), EC 1.2.7.1
   CoA + Pyruvate + 2 Oxidizedferredoxin -> CO2 + Acetyl-CoA + 2 H+ + 2 Reducedferredoxin  (cytosol)

7. 2-Phospho-D-glycerate hydro-lyase, EC 4.2.1.11
   2-Phospho-D-glycerate <-> H2O + Phosphoenolpyruvate  (cytosol)

8. alpha-D-Glucose 1-phosphate 1,6-phosphomutase, EC 5.4.2.2, 5.4.2.5
   Glucose-1-phosphate <-> D-glucose-6-phosphate  (cytosol)

9. alpha-D-Glucose 6-phosphate ketol-isomerase, EC 5.1.3.15, 5.3.1.9
   D-glucose-6-phosphate <-> beta-D-Glucose 6-phosphate  (cytosol)

10. beta-D-Glucose 6-phosphate ketol-isomerase, EC 5.3.1.9
   beta-D-Glucose 6-phosphate <-> D-fructose-6-phosphate  (cytosol)

11. D-Glyceraldehyde-3-phosphate ketol-isomerase, EC 5.3.1.1
   Glyceraldehyde3-phosphate <-> Glycerone-phosphate  (cytosol)

12. D-Glyceraldehyde-3-phosphate:NAD+ oxidoreductase(phosphorylating), EC 1.2.1.12, 1.2.1.13, 1.2.1.59
   NAD + Phosphate + Glyceraldehyde3-phosphate <-> NADH + 1,3-Bisphospho-D-glycerate  (cytosol)

13. D-Glyceraldehyde-3-phosphate:NADP+ oxidoreductase(phosphorylating), EC 1.2.1.12, 1.2.1.13, 1.2.1.59
   NADP + Phosphate + Glyceraldehyde3-phosphate <-> NADPH + 1,3-Bisphospho-D-glycerate  (cytosol)

14. ATP:3-phospho-D-glycerate 1-phosphotransferase, EC 2.7.2.3
   ADP + 1,3-Bisphospho-D-glycerate -> ATP + H+ + 3-Phosphoglycerate  (cytosol)

15. 2-Phospho-D-glycerate 2,3-phosphomutase, EC 5.4.2.1, 5.4.2.4
   2-Phospho-D-glycerate <-> 3-Phosphoglycerate  (cytosol)

16. alpha-D-Glucose 1-epimerase, EC 5.1.3.3
   D-Glucose <-> beta-D-Glucose  (cytosol)

17. ATP:D-glucose 6-phosphotransferase, EC 2.7.1.1, 2.7.1.2
   ATP + beta-D-Glucose -> ADP + beta-D-Glucose 6-phosphate  (cytosol)